Organism: Ensifer oleiphilus. Proteins placed by automatic annotation (unreviewed entries).

Member: 3-hydroxyacyl-CoA dehydrogenase (EC 1.1.1.35). Genes: HT585_02365 (A0A7Y6Q247), HT585_23535 (A0A7Y6QAK5)
  a (3S)-3-hydroxyacyl-CoA + NAD(+) = a 3-oxoacyl-CoA + NADH + H(+) [RHEA:22432]

Pathway: fatty acid beta-oxidation (lipid metabolism) in Ensifer oleiphilus.
